Pathway: Folate biosynthesis - Rhinopithecus roxellana (golden snub-nosed monkey)
KEGG pathway rro00790
Organism: Rhinopithecus roxellana (golden snub-nosed monkey) (Eukaryotes > Animals > Mammals > Primates)
Derived from the reference map by orthology, which does not show that the pathway is active here.
Class: Metabolism > Metabolism of cofactors and vitamins

Tetrahydrobiopterin biosynthesis, GTP => BH4 (module M00842, complete in this genome)
Step 1: GTP => Formamidopyrimidine nucleoside triphosphate. GTP + H2O <=> Formamidopyrimidine nucleoside triphosphate (R00428, EC 3.5.4.16). Catalysed by GTP cyclohydrolase IA: GCH1 (104669150).
Step 2: Formamidopyrimidine nucleoside triphosphate => 2,5-Diaminopyrimidine nucleoside triphosphate. Formamidopyrimidine nucleoside triphosphate + H2O <=> 2,5-Diaminopyrimidine nucleoside triphosphate + Formate (R05046, EC 3.5.4.16). Catalysed by GTP cyclohydrolase IA: GCH1.
Step 3: 2,5-Diaminopyrimidine nucleoside triphosphate <=> 2,5-Diamino-6-(5'-triphosphoryl-3',4'-trihydroxy-2'-oxopentyl)-amino-4-oxopyrimidine (R05048, EC 3.5.4.16). Catalysed by GTP cyclohydrolase IA: GCH1.
Step 4: 2,5-Diamino-6-(5'-triphosphoryl-3',4'-trihydroxy-2'-oxopentyl)-amino-4-oxopyrimidine => 7,8-Dihydroneopterin 3'-triphosphate. 7,8-Dihydroneopterin 3'-triphosphate + H2O <=> 2,5-Diamino-6-(5'-triphosphoryl-3',4'-trihydroxy-2'-oxopentyl)-amino-4-oxopyrimidine (R04639, EC 3.5.4.16). Catalysed by GTP cyclohydrolase IA: GCH1.
Step 5: 7,8-Dihydroneopterin 3'-triphosphate => 6-Pyruvoyltetrahydropterin. 7,8-Dihydroneopterin 3'-triphosphate <=> 6-Pyruvoyltetrahydropterin + Triphosphate (R04286, EC 4.2.3.12). Catalysed by 6-pyruvoyltetrahydropterin/6-carboxytetrahydropterin synthase: PTS (104677361).
Step 6: 6-Pyruvoyltetrahydropterin => Tetrahydrobiopterin. Tetrahydrobiopterin + 2 NADP+ <=> 6-Pyruvoyltetrahydropterin + 2 NADPH + 2 H+ (R08208, EC 1.1.1.153). Catalysed by sepiapterin reductase: SPR (104661350).

Molybdenum cofactor biosynthesis, GTP => molybdenum cofactor (module M00880, complete in this genome)
Step 1: GTP => (8S)-3',8-Cyclo-7,8-dihydroguanosine 5'-triphosphate. GTP + S-Adenosyl-L-methionine + Reduced acceptor <=> (8S)-3',8-Cyclo-7,8-dihydroguanosine 5'-triphosphate + 5'-Deoxyadenosine + L-Methionine + Acceptor (R09394, EC 4.1.99.22). Catalysed by GTP 3',8-cyclase / cyclic pyranopterin monophosphate synthase: MOCS1 (104682911).
Step 2: (8S)-3',8-Cyclo-7,8-dihydroguanosine 5'-triphosphate => Precursor Z. (8S)-3',8-Cyclo-7,8-dihydroguanosine 5'-triphosphate + H2O <=> Precursor Z + Diphosphate (R11372, EC 4.6.1.17). Catalysed by GTP 3',8-cyclase / cyclic pyranopterin monophosphate synthase: MOCS1.
Step 3: Precursor Z => Molybdopterin. Precursor Z + 2 Thiocarboxy-[sulfur-carrier protein] <=> Molybdopterin + 2 Sulfur-carrier protein (R09395, EC 2.8.1.12). Catalysed by molybdopterin synthase catalytic subunit: MOCS2 (104672476).
Step 4: Molybdopterin => Adenylated molybdopterin. ATP + Molybdopterin <=> Diphosphate + Adenylated molybdopterin (R09726, EC 2.7.7.75). Catalysed by gephyrin: GPHN (104665085).
Step 5: Adenylated molybdopterin => Molybdoenzyme molybdenum cofactor. Adenylated molybdopterin + Molybdate <=> Molybdoenzyme molybdenum cofactor + AMP + H2O (R09735, EC 2.10.1.1). Catalysed by gephyrin: GPHN.

Tetrahydrofolate biosynthesis, GTP => THF (module M00126, partly present)
Step 1: GTP => Formamidopyrimidine nucleoside triphosphate. Reaction R00428 (GCH1), as in step 1 of module M00842.
Step 2: Formamidopyrimidine nucleoside triphosphate => 2,5-Diaminopyrimidine nucleoside triphosphate. Reaction R05046 (GCH1), as in step 2 of module M00842.
Step 3: 2,5-Diaminopyrimidine nucleoside triphosphate => 2,5-Diamino-6-(5'-triphosphoryl-3',4'-trihydroxy-2'-oxopentyl)-amino-4-oxopyrimidine. Reaction R05048 (GCH1), as in step 3 of module M00842.
Step 4: 2,5-Diamino-6-(5'-triphosphoryl-3',4'-trihydroxy-2'-oxopentyl)-amino-4-oxopyrimidine => 7,8-Dihydroneopterin 3'-triphosphate. Reaction R04639 (GCH1), as in step 4 of module M00842.
Step 5: 7,8-Dihydroneopterin 3'-triphosphate => Dihydroneopterin phosphate. Reaction R04638. No gene is listed for this step.
Step 6: Dihydroneopterin phosphate => 7,8-Dihydroneopterin. Reaction R04621. No gene is listed for this step.
- Alternative to steps 5-6: 7,8-Dihydroneopterin 3'-triphosphate => 7,8-Dihydroneopterin. 7,8-Dihydroneopterin 3'-triphosphate + 3 H2O <=> 7,8-Dihydroneopterin + 3 Orthophosphate (R04620, EC 3.1.3.1). Catalysed by alkaline phosphatase: ALPI (104655169), 104655171, ALPL (104663214).
Step 7: 7,8-Dihydroneopterin => 6-(Hydroxymethyl)-7,8-dihydropterin. Reaction R03504. No gene is listed for this step.
Step 8: 6-(Hydroxymethyl)-7,8-dihydropterin => 6-Hydroxymethyl-7,8-dihydropterin diphosphate. Reaction R03503. No gene is listed for this step.
Step 9: From the product of step 7: 6-(Hydroxymethyl)-7,8-dihydropterin => Dihydropteroate. Reaction R03066. No gene is listed for this step.
Step 10: From the product of step 8: 6-Hydroxymethyl-7,8-dihydropterin diphosphate => Dihydropteroate. Reaction R03067. No gene is listed for this step.
Step 11: Dihydropteroate => Dihydrofolate. ATP + Dihydropteroate + L-Glutamate <=> ADP + Orthophosphate + Dihydrofolate (R02237, EC 6.3.2.17). Catalysed by folylpolyglutamate synthase: FPGS (104665875).
Step 12: Dihydrofolate <=> Tetrahydrofolate. Tetrahydrofolate + NAD+ <=> Dihydrofolate + NADH + H+ (R00936, EC 1.5.1.3). Catalysed by dihydrofolate reductase: DHFR2 (104657493), 104670790, DHFR (104680181). Alternatively: Tetrahydrofolate + NADP+ <=> Dihydrofolate + NADPH + H+ (R00939, EC 1.5.1.3). Catalysed by dihydrofolate reductase: DHFR2, 104670790, DHFR.

Further reactions
- 7,8-Dihydroneopterin 3'-triphosphate => 6-Carboxy-5,6,7,8-tetrahydropterin. 7,8-Dihydroneopterin 3'-triphosphate + H2O <=> 6-Carboxy-5,6,7,8-tetrahydropterin + Acetaldehyde + Triphosphate (R09959, EC 4.1.2.50). Catalysed by 6-pyruvoyltetrahydropterin/6-carboxytetrahydropterin synthase: PTS.
- Dihydrofolate <=> Folate. Dihydrofolate + NAD+ <=> Folate + NADH + H+ (R02235, EC 1.5.1.3). Catalysed by dihydrofolate reductase: DHFR2, 104670790, DHFR.
- Folate => Tetrahydrofolate. Tetrahydrofolate + 2 NAD+ <=> Folate + 2 NADH + 2 H+ (R00937, EC 1.5.1.3). Catalysed by dihydrofolate reductase: DHFR2, 104670790, DHFR.
- Tetrahydrofolate <=> THF-L-glutamate. ATP + Tetrahydrofolate + L-Glutamate <=> ADP + Orthophosphate + THF-L-glutamate (R00942, EC 6.3.2.17). Catalysed by folylpolyglutamate synthase: FPGS.
- Folate => Tetrahydrofolate. Tetrahydrofolate + 2 NADP+ <=> Folate + 2 NADPH + 2 H+ (R00940, EC 1.5.1.3). Catalysed by dihydrofolate reductase: DHFR2, 104670790, DHFR.
- Dihydrofolate <=> Folate. Dihydrofolate + NADP+ <=> Folate + NADPH + H+ (R02236, EC 1.5.1.3). Catalysed by dihydrofolate reductase: DHFR2, 104670790, DHFR.
- 6-Pyruvoyltetrahydropterin => 6-Lactoyl-5,6,7,8-tetrahydropterin. 6-Lactoyl-5,6,7,8-tetrahydropterin + NADP+ <=> 6-Pyruvoyltetrahydropterin + NADPH + H+ (R04285, EC 1.1.1.184, 1.1.1.21). Catalysed by aldehyde reductase: 104657859, 104657860, 104657861, AKR1B1 (104657863); carbonyl reductase 1: 104680046.
- 6-Lactoyl-5,6,7,8-tetrahydropterin => Tetrahydrobiopterin. Tetrahydrobiopterin + NADP+ <=> 6-Lactoyl-5,6,7,8-tetrahydropterin + NADPH + H+ (R01813, EC 1.1.1.153). Catalysed by sepiapterin reductase: SPR.
- Tetrahydrobiopterin => 4a-Hydroxytetrahydrobiopterin. L-Phenylalanine + Tetrahydrobiopterin + Oxygen <=> L-Tyrosine + 4a-Hydroxytetrahydrobiopterin (R07211, EC 1.14.16.1). Catalysed by phenylalanine-4-hydroxylase: PAH (104657462).
- 4a-Hydroxytetrahydrobiopterin => Dihydrobiopterin. 4a-Hydroxytetrahydrobiopterin <=> Dihydrobiopterin + H2O (R04734, EC 4.2.1.96). Catalysed by 4a-hydroxytetrahydrobiopterin dehydratase: PCBD2 (104659794), PCBD1 (104661991).
- Dihydrobiopterin <=> Tetrahydrobiopterin. Dihydrobiopterin + NADH + H+ <=> Tetrahydrobiopterin + NAD+ (R01793, EC 1.5.1.34). Catalysed by dihydropteridine reductase: QDPR (104676792).
- Tetrahydrobiopterin => 4a-Hydroxytetrahydrobiopterin. L-Tyrosine + Tetrahydrobiopterin + Oxygen <=> 3,4-Dihydroxy-L-phenylalanine + 4a-Hydroxytetrahydrobiopterin (R07212, EC 1.14.16.2). Catalysed by tyrosine 3-monooxygenase: TH (104677105).
- Tetrahydrobiopterin => 4a-Hydroxytetrahydrobiopterin. L-Tryptophan + Tetrahydrobiopterin + Oxygen <=> 5-Hydroxy-L-tryptophan + 4a-Hydroxytetrahydrobiopterin (R07213, EC 1.14.16.4). Catalysed by tryptophan 5-monooxygenase: TPH1 (104667637), TPH2 (104668095).
- Dihydrobiopterin <=> Tetrahydrobiopterin. Dihydrobiopterin + NADPH + H+ <=> Tetrahydrobiopterin + NADP+ (R01794, EC 1.5.1.34). Catalysed by dihydropteridine reductase: QDPR.
- 7,8-Dihydrobiopterin => Tetrahydrobiopterin. Tetrahydrobiopterin + NADP+ <=> 7,8-Dihydrobiopterin + NADPH + H+ (R11765, EC 1.5.1.3). Catalysed by dihydrofolate reductase: DHFR2, 104670790, DHFR.
- Sepiapterin => 7,8-Dihydrobiopterin. 7,8-Dihydrobiopterin + NADP+ <=> Sepiapterin + NADPH + H+ (R02975, EC 1.1.1.153, 1.1.1.184). Catalysed by sepiapterin reductase: SPR; carbonyl reductase 1: 104680046.
- 6-Pyruvoyltetrahydropterin => 6-(1'-Hydroxy-2'-oxopropyl)-tetrahydropterin. 6-(1'-Hydroxy-2'-oxopropyl)-tetrahydropterin + NADP+ <=> 6-Pyruvoyltetrahydropterin + NADPH + H+ (R11763, EC 1.1.1.153, 1.1.1.213). Catalysed by sepiapterin reductase: SPR; aldo-keto reductase family 1 member C3: 104674747, 104678924.
- 6-(1'-Hydroxy-2'-oxopropyl)-tetrahydropterin => Tetrahydrobiopterin. Tetrahydrobiopterin + NADP+ <=> 6-(1'-Hydroxy-2'-oxopropyl)-tetrahydropterin + NADPH + H+ (R11764, EC 1.1.1.21). Catalysed by aldehyde reductase: 104657859, 104657860, 104657861, AKR1B1.
- Molybdoenzyme molybdenum cofactor => Thio-molybdenum cofactor. Molybdoenzyme molybdenum cofactor + L-Cysteine + Reduced acceptor + H+ <=> Thio-molybdenum cofactor + L-Alanine + H2O + Acceptor (R11583, EC 2.8.1.9). Catalysed by molybdenum cofactor sulfurtransferase: MOCOS (104661881).
- THF-polyglutamate <=> THF-polyglutamate. ATP + THF-polyglutamate(n) + L-Glutamate <=> ADP + Orthophosphate + THF-polyglutamate(n+1) (R04241, EC 6.3.2.17). Catalysed by folylpolyglutamate synthase: FPGS.
- THF-polyglutamate => Tetrahydrofolate. THF-polyglutamate + (n-1) H2O <=> Tetrahydrofolate + (n-1) L-Glutamate (R04242, EC 3.4.19.9). Catalysed by gamma-glutamyl hydrolase: GGH (104660106).

Compounds on the reference map, across all species
GTP; Tetrahydrofolate; 5-Phospho-alpha-D-ribose 1-diphosphate; 4-Hydroxybenzoate; Chorismate; Glycolaldehyde; Dihydrobiopterin; Tetrahydrobiopterin; Dihydrofolate; Folate; 4-Aminobenzoate; Sepiapterin; Dihydropteroate; 5,6,7,8-Tetrahydromethanopterin; 6-(Hydroxymethyl)-7,8-dihydropterin; 2,5-Diamino-6-(5-phospho-D-ribosylamino)pyrimidin-4(3H)-one; Pyrimidodiazepine; 7,8-Dihydrobiopterin; THF-polyglutamate; 6-Pyruvoyltetrahydropterin; 6-Lactoyl-5,6,7,8-tetrahydropterin; 6-Hydroxymethyl-7,8-dihydropterin diphosphate; 7,8-Dihydroneopterin; 7,8-Dihydroneopterin 3'-triphosphate; Formamidopyrimidine nucleoside triphosphate; 2,5-Diaminopyrimidine nucleoside triphosphate; Molybdopterin; Dihydroneopterin phosphate; Neopterin; 7,8-Dihydromethanopterin; 2,5-Diamino-6-(5'-triphosphoryl-3',4'-trihydroxy-2'-oxopentyl)-amino-4-oxopyrimidine; Biopterin; THF-L-glutamate; 4-Amino-4-deoxychorismate; 4a-Hydroxytetrahydrobiopterin; 7-Cyano-7-carbaguanine; 7-Aminomethyl-7-carbaguanine; Molybdoenzyme molybdenum cofactor; Precursor Z; Tetrahydrosarcinapterin; Adenylated molybdopterin; Guanylyl molybdenum cofactor; 6-Carboxy-5,6,7,8-tetrahydropterin; 7-Carboxy-7-carbaguanine; L-threo-Tetrahydrobiopterin; 4-(beta-D-Ribofuranosyl)aniline 5'-phosphate; N-[(7,8-Dihydropterin-6-yl)methyl]-4-(beta-D-ribofuranosyl)aniline 5'-phosphate; 7,8-Dihydroneopterin 2'-phosphate; 7,8-Dihydroneopterin 2',3'-cyclic phosphate; 5,6,7,8-Tetrahydromonapterin; 7,8-Dihydromonapterin; 7,8-Dihydroxanthopterin; 7,8-Dihydromonapterin 3'-triphosphate; 4-(beta-D-Ribofuranosyl)phenol 5'-phosphate; (8S)-3',8-Cyclo-7,8-dihydroguanosine 5'-triphosphate; Cytidylyl molybdenum cofactor; Thio-molybdenum cofactor; 6-(1'-Hydroxy-2'-oxopropyl)-tetrahydropterin

Modules complete in this genome
- Tetrahydrobiopterin biosynthesis, GTP => BH4 (M00842)
- Molybdenum cofactor biosynthesis, GTP => molybdenum cofactor (M00880)

Related pathways
- Purine metabolism; Phenylalanine, tyrosine and tryptophan biosynthesis; One carbon pool by folate
